L-lysine biosynthesis via DAP pathway in Acinetobacter genomosp. 33YU

Class: Amino-acid biosynthesis. Proteins placed by automatic annotation (unreviewed entries).

Sub-pathway: (S)-tetrahydrodipicolinate from L-aspartate
Step 1 of 4: aspartate kinase (EC 2.7.2.4). Genes: AC058_00410 (A0A1V2V273)
  L-aspartate + ATP = 4-phospho-L-aspartate + ADP [RHEA:23776]
Step 2 of 4: aspartate-semialdehyde dehydrogenase (EC 1.2.1.11). Genes: asd (AC058_08200, A0A1V2UY66)
  L-aspartate 4-semialdehyde + phosphate + NADP(+) = 4-phospho-L-aspartate + NADPH + H(+) [RHEA:24284]
Step 3 of 4: 4-hydroxy-tetrahydrodipicolinate synthase (EC 4.3.3.7). Genes: dapA (AC058_05245, A0A1V2UZ66)
  L-aspartate 4-semialdehyde + pyruvate = (2S,4S)-4-hydroxy-2,3,4,5-tetrahydrodipicolinate + H2O + H(+) [RHEA:34171]
Step 4 of 4: 4-hydroxy-tetrahydrodipicolinate reductase (EC 1.17.1.8). Genes: dapB (AC058_05135, A0A1V2UZG2)
  (S)-2,3,4,5-tetrahydrodipicolinate + NAD(+) + H2O = (2S,4S)-4-hydroxy-2,3,4,5-tetrahydrodipicolinate + NADH + H(+) [RHEA:35323]
  (S)-2,3,4,5-tetrahydrodipicolinate + NADP(+) + H2O = (2S,4S)-4-hydroxy-2,3,4,5-tetrahydrodipicolinate + NADPH + H(+) [RHEA:35331]

Sub-pathway: LL-2,6-diaminopimelate from (S)-tetrahydrodipicolinate (succinylase route)
Step 1 of 3: 2,3,4,5-tetrahydropyridine-2,6-dicarboxylate N-succinyltransferase (EC 2.3.1.117). Genes: dapD (AC058_12885, A0A1V2V3Z1)
  (S)-2,3,4,5-tetrahydrodipicolinate + succinyl-CoA + H2O = (S)-2-succinylamino-6-oxoheptanedioate + CoA [RHEA:17325]
Step 3 of 3: succinyl-diaminopimelate desuccinylase (EC 3.5.1.18). Genes: dapE (AC058_04500, A0A1V2V0Y5)
  N-succinyl-(2S,6S)-2,6-diaminopimelate + H2O = (2S,6S)-2,6-diaminopimelate + succinate [RHEA:22608]

Sub-pathway: DL-2,6-diaminopimelate from LL-2,6-diaminopimelate
Step 1 of 1: diaminopimelate epimerase (EC 5.1.1.7). Genes: dapF (AC058_13210, A0A1V2UW73)
  (2S,6S)-2,6-diaminopimelate = meso-2,6-diaminopimelate [RHEA:15393]

Sub-pathway: L-lysine from DL-2,6-diaminopimelate
Step 1 of 1: diaminopimelate decarboxylase (EC 4.1.1.20). Genes: lysA (AC058_13215, A0A1V2UV29)
  meso-2,6-diaminopimelate + H(+) = L-lysine + CO2 [RHEA:15101]
